Organism: Patagioenas fasciata monilis. Proteins placed by automatic annotation (unreviewed entries).

Sub-pathway: 5-amino-1-(5-phospho-D-ribosyl)imidazole from N(2)-formyl-N(1)-(5-phospho-D-ribosyl)glycinamide
Step 2 of 2: phosphoribosylformylglycinamidine cyclo-ligase (EC 6.3.3.1); phosphoribosylamine--glycine ligase (EC 6.3.4.13); phosphoribosylglycinamide formyltransferase 1 (EC 2.1.2.2). Genes: AV530_016518 (A0A1V4J2G3), GART (AV530_016517, A0A1V4J2P5)
  2-formamido-N(1)-(5-O-phospho-beta-D-ribosyl)acetamidine + ATP = 5-amino-1-(5-phospho-beta-D-ribosyl)imidazole + ADP + phosphate + H(+) [RHEA:23032]
  5-phospho-beta-D-ribosylamine + glycine + ATP = N(1)-(5-phospho-beta-D-ribosyl)glycinamide + ADP + phosphate + H(+) [RHEA:17453]
  N(1)-(5-phospho-beta-D-ribosyl)glycinamide + (6R)-10-formyltetrahydrofolate = N(2)-formyl-N(1)-(5-phospho-beta-D-ribosyl)glycinamide + (6S)-5,6,7,8-tetrahydrofolate + H(+) [RHEA:15053]

Sub-pathway: 5-amino-1-(5-phospho-D-ribosyl)imidazole-4-carboxamide from 5-amino-1-(5-phospho-D-ribosyl)imidazole-4-carboxylate
Step 2 of 2: adenylosuccinate lyase (EC 4.3.2.2). Genes: ADSL (AV530_013006, A0A1V4JA48)
  N(6)-(1,2-dicarboxyethyl)-AMP = fumarate + AMP [RHEA:16853]
  (2S)-2-[5-amino-1-(5-phospho-beta-D-ribosyl)imidazole-4-carboxamido]succinate = 5-amino-1-(5-phospho-beta-D-ribosyl)imidazole-4-carboxamide + fumarate [RHEA:23920]

Sub-pathway: IMP from 5-formamido-1-(5-phospho-D-ribosyl)imidazole-4-carboxamide
Step 1 of 1: IMP cyclohydrolase (EC 3.5.4.10); phosphoribosylaminoimidazolecarboxamide formyltransferase (EC 2.1.2.3). Genes: ATIC (AV530_002598, A0A1V4K794)
  IMP + H2O = 5-formamido-1-(5-phospho-D-ribosyl)imidazole-4-carboxamide [RHEA:18445]
  (6R)-10-formyltetrahydrofolate + 5-amino-1-(5-phospho-beta-D-ribosyl)imidazole-4-carboxamide = 5-formamido-1-(5-phospho-D-ribosyl)imidazole-4-carboxamide + (6S)-5,6,7,8-tetrahydrofolate [RHEA:22192]
  10-formyldihydrofolate + 5-amino-1-(5-phospho-beta-D-ribosyl)imidazole-4-carboxamide = 5-formamido-1-(5-phospho-D-ribosyl)imidazole-4-carboxamide + 7,8-dihydrofolate [RHEA:59144]

Sub-pathway: N(1)-(5-phospho-D-ribosyl)glycinamide from 5-phospho-alpha-D-ribose 1-diphosphate
Step 1 of 2: amidophosphoribosyltransferase (EC 2.4.2.14). Genes: PPAT (AV530_017422, A0A1V4JG30)
  5-phospho-beta-D-ribosylamine + L-glutamate + diphosphate = 5-phospho-alpha-D-ribose 1-diphosphate + L-glutamine + H2O [RHEA:14905]

Not placed at a step:
Other members. Genes: PAICS (AV530_017423, A0A1V4JG31)

Pathway: IMP biosynthesis via de novo pathway (purine metabolism) in Patagioenas fasciata monilis.
